Pyridoxal 5'-phosphate salvage in Solimicrobium silvestre

Class: Cofactor metabolism. Proteins placed by automatic annotation (unreviewed entries).

Sub-pathway: pyridoxal 5'-phosphate from pyridoxine 5'-phosphate
Step 1 of 1: pyridoxal 5'-phosphate synthase (EC 1.4.3.5). Genes: pdxH (S2091_0046, A0A2S9H4I7)
  pyridoxine 5'-phosphate + O2 = pyridoxal 5'-phosphate + H2O2 [RHEA:15149]
  pyridoxamine 5'-phosphate + O2 + H2O = pyridoxal 5'-phosphate + H2O2 + NH4(+) [RHEA:15817]
